Gut microbiome atlas model msp_0741: Tryptophan metabolism
Organism: unclassified Sutterella (metagenomic species pangenome msp_0741)
4 reactions.
The model file names no subsystems; reactions are grouped by the subsystem or pathway that their identifiers have in BiGG, VMH, KEGG or MetaCyc, so a group may be only a fragment of its pathway.

1. N-Formylanthranilate amidohydrolase (rxn00729), EC 3.5.1.9
   H2O + Formylanthranilate <-> Formate + H+ + Anthranilate  (cytosol)

2. N-Formyl-L-kynurenine amidohydrolase (rxn01437), EC 3.5.1.9
   H2O + N-Formylkynurenine <-> Formate + H+ + L-Kynurenine  (cytosol)

3. Aryl-formylamine amidohydrolase (rxn03362), EC 3.5.1.9
   H2O + 5-Hydroxy-N-formylkynurenine <-> Formate + H+ + 5-Hydroxykynurenine  (cytosol)

4. 3-Indoleacetonitrile aminohydrolase (rxn02219), EC 3.5.5.1
   2 H2O + 3-Indoleacetonitrile <-> NH3 + Indoleacetate  (cytosol)